Organism: Oryza sativa ssp. indica
Source: MapMan bin assignment (PLAZA 5.0)

Genes assigned to this bin (1):
- OsR498G0409279300.01

MapMan bin: Chromatin organisation > DNA methylation > RNA-directed DNA methylation (RdDM) pathway > non-canonical RdDM pathway > siRNA-binding factor (AGO2)
Identifier: 12.5.1.15.2
Parent bin: Chromatin organisation > DNA methylation > RNA-directed DNA methylation (RdDM) pathway > non-canonical RdDM pathway
